Organism: Panicum hallii
Source: MapMan bin assignment (PLAZA 5.0)

Genes assigned to this bin (1):
- Pahal.9G394600

MapMan bin: Cell cycle organisation > organelle division > plastid division > peptidoglycan system > UDP-N-acetylmuramic acid pentapeptide formation > enzyme MurE
Identifier: 13.6.1.8.2.3
Parent bin: Cell cycle organisation > organelle division > plastid division > peptidoglycan system > UDP-N-acetylmuramic acid pentapeptide formation
